UMP biosynthesis via salvage pathway in Oricola cellulosilytica

Class: Pyrimidine metabolism. Proteins placed by automatic annotation (unreviewed entries).

Sub-pathway: UMP from uracil
Step 1 of 1: uracil phosphoribosyltransferase (EC 2.4.2.9). Genes: upp (E0D97_01195, A0A4R0PE67)
  UMP + diphosphate = 5-phospho-alpha-D-ribose 1-diphosphate + uracil [RHEA:13017]
